A KEGG organism pathway
Organism: Thioclava nitratireducens (Prokaryotes > Bacteria > Alphaproteobacteria > Thioclava)
Projected from a reference pathway through KEGG orthologs, so not all of it need apply to this organism.

Reaction sequence 1 (genes listed for only part of it)
(1) Hydroxyproline <=> cis-4-Hydroxy-D-proline (R03296, EC 5.1.1.8). Catalysed by 4-hydroxyproline epimerase: BMG03_19990.
(2) cis-4-Hydroxy-D-proline => 1-Pyrroline-4-hydroxy-2-carboxylate. Reaction R11428. No gene is listed for this step.
(3) 1-Pyrroline-4-hydroxy-2-carboxylate => 2,5-Dioxopentanoate. 1-Pyrroline-4-hydroxy-2-carboxylate + H2O <=> 2,5-Dioxopentanoate + Ammonia (R02280, EC 3.5.4.22). Catalysed by 1-pyrroline-4-hydroxy-2-carboxylate deaminase: BMG03_19995.
(4) 2,5-Dioxopentanoate => 2-Oxoglutarate. 2,5-Dioxopentanoate + NADP+ + H2O <=> 2-Oxoglutarate + NADPH + H+ (R00264, EC 1.2.1.26). Catalysed by 2,5-dioxopentanoate dehydrogenase: BMG03_04905, BMG03_12810.

Further reactions
* D-Ornithine <=> 5-Amino-2-oxopentanoic acid. D-Ornithine + 2-Oxo acid <=> 5-Amino-2-oxopentanoic acid + D-Amino acid (R02459, EC 2.6.1.21). Catalysed by D-alanine transaminase: BMG03_17115.
* D-Arginine <=> 5-Guanidino-2-oxopentanoate. D-Arginine + 2-Oxo acid <=> 5-Guanidino-2-oxopentanoate + D-Amino acid (R02924, EC 2.6.1.21). Catalysed by D-alanine transaminase: BMG03_17115.
* L-Alanine <=> D-Alanine (R00401, EC 5.1.1.1). Catalysed by alanine racemase: BMG03_11620.
* D-Alanine <=> Pyruvate. D-Alanine + 2-Oxoglutarate <=> Pyruvate + D-Glutamate (R01148, EC 2.6.1.21). Catalysed by D-alanine transaminase: BMG03_17115.
* D-Alanine => D-Alanyl-D-alanine. ATP + 2 D-Alanine <=> ADP + Orthophosphate + D-Alanyl-D-alanine (R01150, EC 6.3.2.4). Catalysed by D-alanine-D-alanine ligase: BMG03_14010.
* D-Alanine <=> Pyruvate. D-Amino acid + Pyruvate <=> 2-Oxo acid + D-Alanine (R01344, EC 2.6.1.21). Catalysed by D-alanine transaminase: BMG03_17115.
* L-Aspartate <=> D-Aspartate (R00491, EC 5.1.1.13). Catalysed by aspartate racemase: BMG03_09555.
* D-Glutamine => D-Glutamate. D-Glutamine + H2O <=> D-Glutamate + Ammonia (R01579, EC 3.5.1.2). Catalysed by phosphoribosylformylglycinamidine synthase subunit PurQ / glutaminase: BMG03_08640.
* D-Glutamate => UDP-N-acetylmuramoyl-L-alanyl-D-glutamate. ATP + UDP-N-acetylmuramoyl-L-alanine + D-Glutamate <=> ADP + Orthophosphate + UDP-N-acetylmuramoyl-L-alanyl-D-glutamate (R02783, EC 6.3.2.9). Catalysed by UDP-N-acetylmuramoylalanine--D-glutamate ligase: BMG03_08050.
* D-Glutamate => N-Acetyl-D-glutamate. D-Glutamate + Acetyl-CoA <=> N-Acetyl-D-glutamate + CoA (R13096, EC 2.3.1.-). Catalysed by D-glutamate N-acetyltransferase: BMG03_17125.
* N-Acetyl-D-glutamate <=> N-Acetyl-L-glutamate (R13097, EC 5.1.1.25). Catalysed by L-Ala-D/L-Glu epimerase / N-acetyl-D-glutamate racemase: BMG03_17120.
* L-Glutamate <=> D-Glutamate (R00260, EC 5.1.1.3). Catalysed by glutamate racemase: BMG03_03025.
* D-Phenylalanine => Phenylpyruvate. D-Phenylalanine + H2O + Quinone <=> Phenylpyruvate + Ammonia + Hydroquinone (R01374, EC 1.4.5.1). Catalysed by D-amino-acid dehydrogenase: BMG03_08185.
* D-Phenylalanine <=> Phenylpyruvate. D-Phenylalanine + 2-Oxoglutarate <=> Phenylpyruvate + D-Glutamate (R01582, EC 2.6.1.21). Catalysed by D-alanine transaminase: BMG03_17115.
* LL-2,6-Diaminoheptanedioate <=> meso-2,6-Diaminoheptanedioate (R02735, EC 5.1.1.7). Catalysed by diaminopimelate epimerase: BMG03_00885.
* meso-2,6-Diaminoheptanedioate => L-Lysine. meso-2,6-Diaminoheptanedioate <=> L-Lysine + CO2 (R00451, EC 4.1.1.20). Catalysed by diaminopimelate decarboxylase: BMG03_17180.
* D-Lysine => 6-Amino-2-oxohexanoate. D-Lysine + 2-Oxo acid <=> 6-Amino-2-oxohexanoate + D-Amino acid (R02851, EC 2.6.1.21). Catalysed by D-alanine transaminase: BMG03_17115.

Compounds on the reference map, across all species
Pyruvate; L-Glutamate; 2-Oxoglutarate; Oxaloacetate; Glycine; L-Alanine; L-Lysine; L-Aspartate; L-Arginine; L-Glutamine; L-Serine; L-Methionine; L-Ornithine; L-Phenylalanine; Acetaldehyde; L-Cysteine; D-Alanine; Putrescine; L-Histidine; L-Proline; Phenylpyruvate; L-Threonine; D-Glutamate; D-Aspartate; 5-Aminopentanoate; 2,5-Dioxopentanoate; D-Ornithine; N-Acetyl-L-glutamate; LL-2,6-Diaminoheptanedioate; meso-2,6-Diaminoheptanedioate; UDP-N-acetylmuramoyl-L-alanyl-D-glutamate; D-Lysine; D-Serine; D-Proline; D-Arginine; D-Cysteine; D-Glutamine; D-Threonine; D-Methionine; D-Alanyl-D-alanine; 5-Amino-2-oxopentanoic acid; Hydroxyproline; 4-Methylthio-2-oxobutanoic acid; Bacitracin; Cadaverine; D-Lombricine; 5-Oxo-D-proline; D-Phenylalanine; N-Phospho-D-lombricine; 6-Amino-2-oxohexanoate; 2-Amino-4-oxopentanoic acid; cis-4-Hydroxy-D-proline; 1-Pyrroline-2-carboxylate; 5-Guanidino-2-oxopentanoate; 5-D-Glutamyl-D-glutamyl-peptide; (2R,4S)-2,4-Diaminopentanoate; O-D-Alanyl-poly(ribitol phosphate); 1-Pyrroline-4-hydroxy-2-carboxylate; D-Alanyl-alanyl-poly(glycerolphosphate); (2R,5S)-2,5-Diaminohexanoate; N-Acetyl-D-phenylalanine; 2-Amino-5-oxohexanoate; Linatine; 2-Oxo-4-hydroxy-5-aminovalerate; Pyrrole-2-carboxylate; D-Histidine; Staphylopine; (2S)-2-Amino-4-{[(1R)-1-carboxy-2-(1H-imidazol-4-yl)ethyl]amino}butanoate; N-Acetyl-D-glutamate

Name of this pathway: D-Amino acid metabolism - Thioclava nitratireducens
KEGG pathway thw00470
Class: Metabolism > Metabolism of other amino acids

Related pathways
* Glycolysis / Gluconeogenesis; Citrate cycle (TCA cycle); Alanine, aspartate and glutamate metabolism; Glycine, serine and threonine metabolism; Cysteine and methionine metabolism; Lysine biosynthesis; Lysine degradation; Arginine and proline metabolism; Histidine metabolism; Phenylalanine metabolism; Peptidoglycan biosynthesis; Pyruvate metabolism
